EMBL GEMs Thermoanaerobacter italicus Ab9: genome-scale metabolic model of Thermoanaerobacter italicus Ab9
Built automatically with CarveMe from the RefSeq genome (Machado et al. 2018, PMID 30192979).

The model has 1222 reactions, 931 metabolites and 565 genes. Metabolites by compartment: cytosol 663, extracellular space 151, periplasm 117.
The model file names no subsystems; reactions are grouped by the subsystem or pathway that their identifiers have in BiGG, VMH, KEGG or MetaCyc, so a group may be only a fragment of its pathway.

Subsystems (reactions, genes):
- Exchange and demand reactions: 150, 0
- Cell Envelope Biosynthesis: 103, 37
- Glycerophospholipid metabolism: 92, 11
- Transport: 85, 83
- Nucleotide Salvage Pathway: 85, 37
- Cofactor and Prosthetic Group Biosynthesis: 76, 57
- Alternate Carbon Metabolism: 72, 70
- Transport, Inner Membrane: 67, 22
- Transport, Outer Membrane Porin: 46, 2
- Arginine and proline metabolism: 28, 20
- Transport, extracellular: 24, 9
- Membrane Lipid Metabolism: 24, 7
- Inorganic Ion Transport and Metabolism: 23, 11
- Purine and Pyrimidine Biosynthesis: 22, 25
- Tyrosine, Tryptophan, and Phenylalanine Metabolism: 21, 27
- Valine, leucine, and isoleucine metabolism: 16, 11
- Glycolysis / Gluconeogenesis: 15, 26
- Reactions with no subsystem: 14, 13
- Cysteine Metabolism: 13, 11
- Threonine and Lysine Metabolism: 13, 14
- Methionine Metabolism: 12, 5
- Pentose phosphate pathway: 12, 17
- Amino acids and related molecules: 10, 8
- Folate Metabolism: 10, 11
- Amino Acid Metabolism: 9, 8
- Pyruvate metabolism: 9, 5
- Histidine metabolism: 9, 10
- Citric Acid Cycle: 8, 6
- Alanine and Aspartate Metabolism: 6, 8
- Carbohydrates and related molecules: 6, 4
- Glycine and Serine Metabolism: 6, 10
- Xylan Metabolism: 6, 3
- Transport, Outer Membrane: 5, 1
- Nucleotides and nucleic acids: 5, 4
- 4 hydroxyphenylacetate catabolism: 4, 2
- Murein Biosynthesis: 4, 3
- Nucleotide Metabolism: 4, 4
- Murein Recycling: 4, 4
- Energy Metabolism: 4, 3
- Glutamate metabolism: 4, 9
- Anaplerotic Reactions: 4, 4
- Tyrosine metabolism: 3, 1
- Lysine biosynthesis: 3, 2
- Starch and sucrose metabolism: 3, 3
- Butanoate metabolism: 3, 4
- Oxidative Phosphorylation: 3, 3
- Cellulose Metabolism: 3, 1
- Pyrimidine metabolism: 3, 3
- Fatty Acid Metabolism: 3, 0
- Folate biosynthesis: 3, 2
- Fatty acid activation: 3, 1
- Central Metabolism: 3, 2
- Mannan Metabolism: 3, 1
- TCA cycle: 2, 1
- Aromatic Compound degradation: 2, 0
- Glycine, serine and threonine metabolism: 2, 4
- cyanophycin metabolism: 2, 2
- Riboflavin metabolism: 2, 2
- Fructose and mannose metabolism: 2, 6
- Galactose metabolism: 2, 3
- Glucan Metabolism: 2, 1
- Methylglyoxal Metabolism: 2, 2
- Vitamins and Cofactor Biosynthesis: 2, 2
- Membrane bioenergetics: 2, 1
- NAD Metabolism: 2, 2
- Biomass and maintenance functions: 2, 3
- ATP-driven transport: 2, 5
- Nucleotides: 1, 1
- Thiamine metabolism: 1, 0
- Starch metabolism: 1, 1
- Phenylalanine, tyrosine and tryptophan biosynthesis: 1, 2
- Nitrogen metabolism: 1, 1
- Other Amino Acid Metabolism: 1, 1
- Glycerolipid metabolism: 1, 2
- Fatty Acid Degradation: 1, 1
- One carbon pool by folate: 1, 1
- Glyoxylate Metabolism: 1, 1
- Glycogen Metabolism: 1, 1
- Calvin cycle/Pentose phosphate pathway: 1, 0
- Nitrite metabolism: 1, 1
- Laminarine Metabolism: 1, 1
- Sulfur metabolism: 1, 0
- Nicotinate and nicotinamide metabolism: 1, 1
- Purine metabolism: 1, 1
- Nitrate Reduction Pathway: 1, 0
- Propanoate metabolism: 1, 2
- Vitamin B6 metabolism: 1, 1
- Raffinose Metabolism: 1, 2
- Alternate Carbon source: 1, 2
- Pentose and glucuronate interconversions: 1, 1
- Glycogen and sucrose metabolism: 1, 0
- Alanine, aspartate and glutamate metabolism: 1, 1
- Cofactor and Prosthetic Group Metabolism: 1, 2
- Tryptophan metabolism: 1, 1
- Aminosugar metabolism: 1, 2

Biomass reaction Biomass reaction: 0.000215957 10-Formyltetrahydrofolate + 0.497466 L-Alanine + 0.000215957 S-Adenosyl-L-methionine + 0.286451 L-Arginine + 0.233442 L-Asparagine + 0.233442 L-Aspartate + 52.4155 ATP + 0.00504062 Calcium + 0.00504062 Chloride + 0.000557809 Coenzyme A + 9.68419e-05 Co2+ + 0.129292 CTP + 0.000686609 Cu2+ + 0.0886878 L-Cysteine + 0.0253397 DATP + 0.0261638 DCTP + 0.0261638 DGTP + 0.0253397 DTTP + 0.000215957 Flavin adenine dinucleotide oxidized + 0.00650293 Fe2+ + 0.00756142 Fe3+ + 0.254849 L-Glutamine + 0.254849 L-Glutamate + 0.59329 Glycine + 0.208303 GTP + 47.0666 H2O + 0.0917461 L-Histidine + 0.281354 L-Isoleucine + 0.189029 Potassium + 0.436303 L-Leucine + 0.332324 L-Lysine + 0.148832 L-Methionine + 0.00840103 Magnesium + 0.000215957 5,10-Methylenetetrahydrofolate + 0.000669178 Mn2+ + 9.68419e-05 Menaquinol 8 + 0.00177318 Nicotinamide adenine dinucleotide + 0.000432883 Nicotinamide adenine dinucleotide phosphate + 0.179414 L-Phenylalanine + 0.214074 L-Proline + 0.000215957 Pyridoxal 5'-phosphate + 0.000215957 Riboflavin + 0.208977 L-Serine + 0.004201 Sulfate + 0.000215957 5,6,7,8-Tetrahydrofolate + 0.000215957 Thiamine diphosphate + 0.245675 L-Threonine + 0.0550478 L-Tryptophan + 0.133541 L-Tyrosine + 0.0968419 Undecaprenyl-diphospho-N-acetylmuramoyl-(N-acetylglucosamine)-L-ala-D-glu-meso-2,6-diaminopimeloyl-D-ala-D-ala + 0.139553 UTP + 0.409798 L-Valine + 0.000330231 Zinc => 52.2462 ADP + 52.2462 H+ + 52.242 Phosphate + 0.749462 Diphosphate